Organism: Mus musculus
Source: Rat Genome Database disease ontology annotations
Evidence codes: ISO sequence orthology

Genes annotated directly (1):
- Runx2 (runt related transcription factor 2): ISO PMID:36494653

Disease: Temporomandibular Ankylosis
Identifier: DOID:9009041
Synonyms: Ankylosis of the temporomandibular joint (TMJ)
Parent terms: is a ankylosis; is a Temporomandibular Joint Disorders
